CRISPR-Cas system in Syntrophothermus lipocalidus DSM 12680

Genome GCF_000092405.1 (Clostridia); 15 of 46 orthologous groups present.

- Cas3, CRISPR-Cas type I system-associated endonuclease/helicase Cas3 (COG1203): SLIP_RS06660 (WP_013175511.1, 760 aa), SLIP_RS07665 (WP_013175713.1, 724 aa)
- Cmr4, CRISPR-Cas system type III CMR-effector complex subunit Cmr4, RAMP superfamily Cas7 group (COG1336): SLIP_RS06700 (WP_013175519.1, 282 aa)
- Cas2, CRISPR/Cas system-associated endoribonuclease Cas2 (COG1343): SLIP_RS06645 (WP_013175508.1, 88 aa), SLIP_RS07635 (WP_013175707.1, 96 aa)
- Cas10, CRISPR/Cas system-associated protein Cas10, large subunit of type III CRISPR-Cas systems, contains HD superfamily nuclease domain (COG1353): SLIP_RS06710 (WP_013175521.1, 524 aa)
- Cas4, CRISPR/Cas system-associated exonuclease Cas4, RecB family (COG1468): SLIP_RS06655 (WP_013175510.1, 179 aa), SLIP_RS07645 (WP_013175709.1, 226 aa)
- Cas1, CRISPR-Cas system-associated integrase Cas1 (COG1518): SLIP_RS06650 (WP_013175509.1, 336 aa), SLIP_RS07640 (WP_013175708.1, 343 aa)
- Cas6, CRISPR/Cas system endoribonuclease Cas6, RAMP superfamily (COG1583): SLIP_RS06635 (WP_013175506.1, 258 aa)
- Cmr6, CRISPR/Cas system CMR subunit Cmr6, Cas7 group, RAMP superfamily (COG1604): SLIP_RS06690 (WP_013175517.1, 336 aa)
- Cas5, CRISPR/Cas system-associated protein Cas5, RAMP superfamily (COG1688): SLIP_RS06665 (WP_049765026.1, 235 aa), SLIP_RS07660 (WP_013175712.1, 238 aa)
- Cmr3, CRISPR-Cas system type III CMR-effector complex subunit Cmr3, RAMP superfamily Cas5 group (COG1769): SLIP_RS06705 (WP_013175520.1, 415 aa)
- Cas7, CRISPR-Cas system type I effector complex subunit Cas7,  RAMP superfamily (COG1857): SLIP_RS06670 (WP_013175513.1, 363 aa)
- Cas3, CRISPR/Cas system-associated endonuclease Cas3-HD (COG2254): SLIP_RS06660 (WP_013175511.1, 760 aa)
- Cas7, CRISPR-Cas system type I effector complex subunit Cas7,  RAMP superfamily (COG3649): SLIP_RS07650 (WP_013175710.1, 368 aa)
- Cas8b2, CRISPR-Cas system type I-B effector complex large subunit Cas8b2 (COG5939): SLIP_RS06675 (WP_148216536.1, 572 aa)
- Cas8c, CRISPR-Cas system type I-C effector complex large subunit Cas8c (COG5941): SLIP_RS07655 (WP_013175711.1, 607 aa)
Not found in this genome: Csm5 (COG1332), Csm3 (COG1337), Cmr1 (COG1367), Csm2 (COG1421), Csx1 (COG1517), Csm4 (COG1567), Cmr5 (COG3337), Csa3 (COG3415), Cas9 (COG3513), Csm6 (COG4006), Cas4 (COG4343), Cas6a (COG5551), Cas10d (COG5930), Cas12a (COG5931), Cas3f (COG5932), Cas5f (COG5933), Cas6e (COG5934), Cas6f (COG5935), Cas7f (COG5936), Cas8a4 (COG5937), Cas8b1 (COG5938), Cas8b3 (COG5940), Cas8e (COG5942), Cas8f (COG5943), Cas8g1 (COG5944), Csb1gr7 (COG5945), Csb5gr5 (COG5946), Csc1gr5 (COG5947), Csc2gr7 (COG5948), Cse2gr11 (COG5949), Csx10gr5 (COG5950)
